Organism: Apiotrichum porosum. Proteins placed by automatic annotation (unreviewed entries).

Sub-pathway: acetoacetate from (S)-3-hydroxy-3-methylglutaryl-CoA
Step 1 of 1: hydroxymethylglutaryl-CoA lyase (EC 4.1.3.4). Genes: EHS24_006203 (A0A427Y0Q2)
  (3S)-3-hydroxy-3-methylglutaryl-CoA = acetoacetate + acetyl-CoA [RHEA:24404]

Pathway: (S)-3-hydroxy-3-methylglutaryl-CoA degradation (metabolic intermediate metabolism) in Apiotrichum porosum.
